Organism: Bombus impatiens. Proteins placed by automatic annotation (unreviewed entries).

Member: cholesterol 7-desaturase (EC 1.14.19.21). Genes: LOC100745011 (A0A6P3DUJ6)
  cholesterol + NADPH + O2 + H(+) = 7-dehydrocholesterol + NADP(+) + 2 H2O [RHEA:45024]
  cholesterol + NADH + O2 + H(+) = 7-dehydrocholesterol + NAD(+) + 2 H2O [RHEA:51644]

Pathway: dafachronic acid biosynthesis (steroid hormone biosynthesis) in Bombus impatiens.
